One subsystem of EMBL GEMs Pedobacter cryoconitis PAMC 27485, a genome-scale metabolic model of Pedobacter cryoconitis PAMC 27485: 3 reactions and 2 genes.
The model file names no subsystems; reactions are grouped by the subsystem or pathway that their identifiers have in BiGG, VMH, KEGG or MetaCyc, so a group may be only a fragment of its pathway.

- L-Alanine + H2O + NAD+ -> H+ + NADH + Ammonium + Pyruvate in the cytosol. L-alanine dehydrogenase (EC 1.4.1.1), encoded by WP_068404737.1.
- N2-Acetyl-L-ornithine + L-Glutamate <-> N-Acetyl-L-glutamate + Ornithine in the cytosol. Ornithine transacetylase (EC 2.3.1.35), encoded by WP_068404018.1.
- L-Homoserine + O-Phospho-L-serine -> O-Phospho-L-homoserine + L-Serine in the cytosol. Phosphoserine:homoserine phosphotransferase, no gene assigned.

Subsystem: Amino Acid Metabolism